Organism: Poritiphilus flavus. Proteins placed by automatic annotation (unreviewed entries).

Sub-pathway: (S)-3-hydroxy-3-methylglutaryl-CoA from (R)-mevalonate
Step 1 of 1: hydroxymethylglutaryl-CoA reductase (EC 1.1.1.88). Genes: GTQ38_12410 (A0A6L9EDV7)
  (R)-mevalonate + 2 NAD(+) + CoA = (3S)-3-hydroxy-3-methylglutaryl-CoA + 2 NADH + 2 H(+) [RHEA:14833]

Pathway: (R)-mevalonate degradation (metabolic intermediate metabolism) in Poritiphilus flavus.
